A KEGG organism pathway
Organism: Dactylosporangium sp. AC04546 (Prokaryotes > Bacteria > Actinomycetota > Dactylosporangium)
Projected from a reference pathway through KEGG orthologs, so not all of it need apply to this organism.
Only part of this genome's gene assignments is listed here.

Reactions:
* L-Tyrosine => L-Tyrosyl-tRNA(Tyr). ATP + L-Tyrosine + tRNA(Tyr) <=> AMP + Diphosphate + L-Tyrosyl-tRNA(Tyr) (R02918, EC 6.1.1.1). Catalysed by tyrosyl-tRNA synthetase: tyrS (KZZ52_47785).
* L-Alanine => L-Alanyl-tRNA. ATP + L-Alanine + tRNA(Ala) <=> AMP + Diphosphate + L-Alanyl-tRNA (R03038, EC 6.1.1.7). Catalysed by alanyl-tRNA synthetase: alaS (KZZ52_48270).
* L-Arginine => L-Arginyl-tRNA(Arg). ATP + L-Arginine + tRNA(Arg) <=> AMP + Diphosphate + L-Arginyl-tRNA(Arg) (R03646, EC 6.1.1.19). Catalysed by arginyl-tRNA synthetase: argS (KZZ52_06415), argS (KZZ52_58125).
* L-Aspartate => L-Aspartyl-tRNA(Asn). ATP + L-Aspartate + tRNA(Asn) <=> AMP + Diphosphate + L-Aspartyl-tRNA(Asn) (R03647, EC 6.1.1.23). Catalysed by nondiscriminating aspartyl-tRNA synthetase: aspS (KZZ52_07735).
* L-Asparaginyl-tRNA(Asn) => L-Aspartyl-tRNA(Asn). L-Asparaginyl-tRNA(Asn) + L-Glutamate + Orthophosphate + ADP <=> L-Aspartyl-tRNA(Asn) + L-Glutamine + ATP + H2O (R04212, EC 6.3.5.6). Catalysed by aspartyl-tRNA(Asn)/glutamyl-tRNA(Gln) amidotransferase subunit A: KZZ52_26675; aspartyl-tRNA(Asn)/glutamyl-tRNA(Gln) amidotransferase subunit B: gatB (KZZ52_07075); aspartyl-tRNA(Asn)/glutamyl-tRNA(Gln) amidotransferase subunit C: gatC (KZZ52_07060).
* L-Cysteine => L-Cysteinyl-tRNA(Cys). ATP + L-Cysteine + tRNA(Cys) <=> AMP + Diphosphate + L-Cysteinyl-tRNA(Cys) (R03650, EC 6.1.1.16). Catalysed by cysteinyl-tRNA synthetase: cysS (KZZ52_01710).
* Glutaminyl-tRNA => L-Glutamyl-tRNA(Gln). Glutaminyl-tRNA + L-Glutamate + Orthophosphate + ADP <=> L-Glutamyl-tRNA(Gln) + L-Glutamine + ATP + H2O (R03905, EC 6.3.5.7). Catalysed by aspartyl-tRNA(Asn)/glutamyl-tRNA(Gln) amidotransferase subunit A: KZZ52_26675; aspartyl-tRNA(Asn)/glutamyl-tRNA(Gln) amidotransferase subunit B: gatB; aspartyl-tRNA(Asn)/glutamyl-tRNA(Gln) amidotransferase subunit C: gatC.
* L-Histidine => L-Histidyl-tRNA(His). ATP + L-Histidine + tRNA(His) <=> AMP + Diphosphate + L-Histidyl-tRNA(His) (R03655, EC 6.1.1.21). Catalysed by histidyl-tRNA synthetase: hisS (KZZ52_48300).
* L-Isoleucine => L-Isoleucyl-tRNA(Ile). ATP + L-Isoleucine + tRNA(Ile) <=> AMP + Diphosphate + L-Isoleucyl-tRNA(Ile) (R03656, EC 6.1.1.5). Catalysed by isoleucyl-tRNA synthetase: ileS (KZZ52_54150).
* L-Leucine => L-Leucyl-tRNA. ATP + L-Leucine + tRNA(Leu) <=> AMP + Diphosphate + L-Leucyl-tRNA (R03657, EC 6.1.1.4). Catalysed by leucyl-tRNA synthetase: leuS (KZZ52_50615).
* L-Lysine => L-Lysyl-tRNA. ATP + L-Lysine + tRNA(Lys) <=> AMP + Diphosphate + L-Lysyl-tRNA (R03658, EC 6.1.1.6). Catalysed by lysyl-tRNA synthetase, class I: lysS (KZZ52_30305); lysyl-tRNA synthetase, class II: lysS (KZZ52_01330), lysX (KZZ52_40655).
* L-Methionine => L-Methionyl-tRNA. ATP + L-Methionine + tRNA(Met) <=> AMP + Diphosphate + L-Methionyl-tRNA (R03659, EC 6.1.1.10). Catalysed by methionyl-tRNA synthetase: metG (KZZ52_04600).
* L-Phenylalanine => L-Phenylalanyl-tRNA(Phe). ATP + L-Phenylalanine + tRNA(Phe) <=> AMP + Diphosphate + L-Phenylalanyl-tRNA(Phe) (R03660, EC 6.1.1.20). Catalysed by phenylalanyl-tRNA synthetase alpha chain: pheS (KZZ52_48035); phenylalanyl-tRNA synthetase beta chain: pheT (KZZ52_48030).
* L-Proline => L-Prolyl-tRNA(Pro). ATP + L-Proline + tRNA(Pro) <=> AMP + Diphosphate + L-Prolyl-tRNA(Pro) (R03661, EC 6.1.1.15). Catalysed by prolyl-tRNA synthetase: proS (KZZ52_42930).
* L-Serine => L-Seryl-tRNA(Ser). ATP + L-Serine + tRNA(Ser) <=> AMP + Diphosphate + L-Seryl-tRNA(Ser) (R03662, EC 6.1.1.11). Catalysed by seryl-tRNA synthetase: serS (KZZ52_40605).
* L-Threonine => L-Threonyl-tRNA(Thr). ATP + L-Threonine + tRNA(Thr) <=> AMP + Diphosphate + L-Threonyl-tRNA(Thr) (R03663, EC 6.1.1.3). Catalysed by threonyl-tRNA synthetase: thrS (KZZ52_04935), thrS (KZZ52_48565).
* L-Tryptophan => L-Tryptophanyl-tRNA(Trp). ATP + L-Tryptophan + tRNA(Trp) <=> AMP + Diphosphate + L-Tryptophanyl-tRNA(Trp) (R03664, EC 6.1.1.2). Catalysed by tryptophanyl-tRNA synthetase: trpS (KZZ52_04725), trpS (KZZ52_54065).
* L-Aspartate => L-Aspartyl-tRNA(Asp). tRNA(Asp) + L-Aspartate + ATP <=> L-Aspartyl-tRNA(Asp) + Diphosphate + AMP (R05577, EC 6.1.1.12, 6.1.1.23). Catalysed by aspartyl-tRNA synthetase: aspS (KZZ52_48295); nondiscriminating aspartyl-tRNA synthetase: aspS.
* L-Glutamate => L-Glutamyl-tRNA(Glu). tRNA(Glu) + L-Glutamate + ATP <=> L-Glutamyl-tRNA(Glu) + Diphosphate + AMP (R05578, EC 6.1.1.17). Catalysed by glutamyl-tRNA synthetase: gltX (KZZ52_51675).
* L-Serine => L-Seryl-tRNA(Sec). ATP + L-Serine + tRNA(Sec) <=> AMP + Diphosphate + L-Seryl-tRNA(Sec) (R08218, EC 6.1.1.11). Catalysed by seryl-tRNA synthetase: serS.

The pathway described above: Aminoacyl-tRNA biosynthesis - Dactylosporangium sp. AC04546
KEGG pathway dact00970
Class: Genetic Information Processing > Translation
